A KEGG organism pathway
Organism: Sulfurovum mangrovi (Prokaryotes > Bacteria > Campylobacterota > Sulfurovum)
Genes are placed on KEGG's reference pathway by orthology. The organism may not use every step.

## Reactions
* 3-Hydroxyanthranilate => Cinnavalininate. 2 3-Hydroxyanthranilate + 4 Oxygen <=> Cinnavalininate + 2 Superoxide + 2 Hydrogen peroxide + 2 H+ (R02670, EC 1.11.1.21). Catalysed by catalase-peroxidase: katG (LN246_05735).
* 3-Indoleacetonitrile => Indole-3-acetate. 3-Indoleacetonitrile + 2 H2O <=> Indole-3-acetate + Ammonia (R03093, EC 3.5.5.1). Catalysed by nitrilase: LN246_10085.

This pathway is Tryptophan metabolism - Sulfurovum mangrovi.
KEGG pathway smab00380
Class: Metabolism > Amino acid metabolism
